Organism: Jiella pacifica. Proteins placed by automatic annotation (unreviewed entries).

Sub-pathway: D-ribose 5-phosphate from D-ribulose 5-phosphate (non-oxidative stage)
Step 1 of 1: ribose-5-phosphate isomerase (EC 5.3.1.6). Genes: rpiA (GTK09_16235, A0A6N9T3Y0), rpiA (GTK09_14185, A0A6N9T4R4)
  aldehydo-D-ribose 5-phosphate = D-ribulose 5-phosphate [RHEA:14657]

Sub-pathway: D-glyceraldehyde 3-phosphate and beta-D-fructose 6-phosphate from D-ribose 5-phosphate and D-xylulose 5-phosphate (non-oxidative stage)
Step 2 of 3: transaldolase (EC 2.2.1.2). Genes: fsa (GTK09_00690, A0A6N9SXA1)
  D-sedoheptulose 7-phosphate + D-glyceraldehyde 3-phosphate = D-erythrose 4-phosphate + beta-D-fructose 6-phosphate [RHEA:17053]

Sub-pathway: D-ribulose 5-phosphate from D-glucose 6-phosphate (oxidative stage)
Step 1 of 3: glucose-6-phosphate dehydrogenase (NADP(+)) (EC 1.1.1.49); glucose-6-phosphate dehydrogenase [NAD(P)(+)] (EC 1.1.1.363). Genes: zwf (GTK09_17185, A0A6N9T457)
  D-glucose 6-phosphate + NADP(+) = 6-phospho-D-glucono-1,5-lactone + NADPH + H(+) [RHEA:15841]
Step 3 of 3: phosphogluconate dehydrogenase (NADP(+)-dependent, decarboxylating) (EC 1.1.1.44). Genes: gndA (GTK09_09275, A0A6N9T6T3)
  6-phospho-D-gluconate + NADP(+) = D-ribulose 5-phosphate + CO2 + NADPH [RHEA:10116]

Pathway: pentose phosphate pathway (carbohydrate degradation) in Jiella pacifica.
